tRNA charging pathway

Organism: Solanum tuberosum
Source: PotatoCyc_SGN Gramene table (computationally predicted pathway/genome database)
The source copy stores no step order; order and directions below are inferred from shared metabolites.

Steps:
1. initiator tRNAMet + L-methionine + ATP => an L-methionyl-[initiator tRNAMet] + diphosphate + AMP (EC 6.1.1.10; RXN-16165)
   no enzyme is linked to this step in the database
2. a tRNAGly + glycine + ATP => a glycyl-[tRNAGly] + diphosphate + AMP (EC 6.1.1.14; GLYCINE--TRNA-LIGASE-RXN)
   enzyme: GLYCYL TRNA SYNTHETASE, encoded by SGNU277214, SGNU273770, SGNU284067, SGNU288820, SGNU288819, SGNU273771
   enzyme: GLYCINE-TRNA LIGASE, encoded by SGNU295660, SGNU275126
3. a tRNAHis + L-histidine + ATP => an L-histidyl-[tRNAHis] + diphosphate + AMP (EC 6.1.1.21; HISTIDINE--TRNA-LIGASE-RXN)
   enzyme: HISTIDYL TRNA SYNTHETASE, encoded by SGNU276525
   enzyme: HISTIDYL-TRNA SYNTHETASE, encoded by SGNU283088
4. a tRNALys + L-lysine + ATP => an L-lysyl-[tRNALys] + diphosphate + AMP (EC 6.1.1.6; LYSINE--TRNA-LIGASE-RXN)
   enzyme: LYSYL-TRNA SYNTHETASE, encoded by SGNU288648, SGNU270107, SGNU273063, SGNU282242
5. elongator tRNAMet + L-methionine + ATP => an L-methionyl-[elongator tRNAMet] + diphosphate + AMP (EC 6.1.1.10; METHIONINE--TRNA-LIGASE-RXN)
   enzyme: METHIONYL-TRNA SYNTHETASE, encoded by SGNU275157, SGNU277709, SGNU295310, SGNU277631, SGNU294007, SGNU292456, SGNU294436, SGNU273404, SGNU272209
6. a tRNAPhe + L-phenylalanine + ATP => an L-phenylalanyl-[tRNAPhe] + diphosphate + AMP (EC 6.1.1.20; PHENYLALANINE--TRNA-LIGASE-RXN)
   enzyme: PHENYLALANYL-TRNA SYNTHETASE, encoded by SGNU287714, SGNU287713, SGNU270143
7. a tRNAPro + L-proline + ATP => an L-prolyl-[tRNAPro] + diphosphate + AMP (EC 6.1.1.15; PROLINE--TRNA-LIGASE-RXN)
   enzyme: PROLYL TRNA SYNTHETASE, encoded by SGNU275002, SGNU284465
8. a tRNAser + L-serine + ATP => an L-seryl-[tRNAser] + diphosphate + AMP (EC 6.1.1.11; SERINE--TRNA-LIGASE-RXN)
   enzyme: SERYL-TRNA SYNTHETASE, encoded by SGNU269901, SGNU285509
9. a tRNAThr + L-threonine + ATP => an L-threonyl-[tRNAThr] + diphosphate + AMP (EC 6.1.1.3; THREONINE--TRNA-LIGASE-RXN)
   enzyme: THREONYL-TRNA SYNTHETASE, encoded by SGNU296534, SGNU277719, SGNU270420, SGNU270419
10. a tRNATrp + L-tryptophan + ATP => AMP + diphosphate + an L-tryptophanyl-[tRNATrp] (EC 6.1.1.2; TRYPTOPHAN--TRNA-LIGASE-RXN)
   enzyme: TRYPTOPHANYL-TRNA SYNTHETASE, encoded by SGNU273686
11. a tRNATyr + L-tyrosine + ATP => an L-tyrosyl-[tRNATyr] + diphosphate + AMP (EC 6.1.1.1; TYROSINE--TRNA-LIGASE-RXN)
   enzyme: TYROSYL-TRNA SYNTHETASE, encoded by SGNU286597, SGNU273680, SGNU288793
12. tRNAasp + L-aspartate + ATP => an L-aspartyl-[tRNAasp] + diphosphate + AMP (EC 6.1.1.23, 6.1.1.12; ASPARTATE--TRNA-LIGASE-RXN)
   enzyme: ASPARTATE-TRNA LIGASE, encoded by SGNU275725, SGNU276265
   enzyme: ASPARTATE--TRNA LIGASE, encoded by SGNU285121, SGNU293789, SGNU289553, SGNU277170
13. tRNAAsn + L-asparagine + ATP => an L-asparaginyl-[tRNAAsn] + diphosphate + AMP (EC 6.1.1.22; ASPARAGINE--TRNA-LIGASE-RXN)
   enzyme: ASPARAGINYL-TRNA SYNTHETASE, encoded by SGNU296590
   enzyme: ASPARAGINE--TRNA LIGASE, encoded by SGNU283817, SGNU274290
14. a tRNAAla + L-alanine + ATP => an L-alanyl-[tRNAAla] + diphosphate + AMP (EC 6.1.1.7; ALANINE--TRNA-LIGASE-RXN)
   enzyme: ALANINE-TRNA LIGASE, encoded by SGNU272338, SGNU295603, SGNU298354
15. a tRNAVal + L-valine + ATP => an L-valyl-[tRNAVal] + diphosphate + AMP (EC 6.1.1.9; VALINE--TRNA-LIGASE-RXN)
   enzyme: VALYL-TRNA SYNTHETASE, encoded by SGNU269963, SGNU287634
   enzyme: VALINE--TRNA LIGASE, encoded by SGNU272299
16. a tRNALeu + L-leucine + ATP => an L-leucyl-[tRNALeu] + diphosphate + AMP (EC 6.1.1.4; LEUCINE--TRNA-LIGASE-RXN)
   enzyme: LEUCYL TRNA SYNTHETASE, encoded by SGNU298627
17. a tRNAIle + L-isoleucine + ATP => an L-isoleucyl-[tRNAIle] + diphosphate + AMP (EC 6.1.1.5; ISOLEUCINE--TRNA-LIGASE-RXN)
   enzyme: ISOLEUCINE-TRNA LIGASE, encoded by SGNU274659, SGNU290552, SGNU290553, SGNU273700
   enzyme: ISOLEUCYL-TRNA SYNTHETASE, encoded by SGNU269015, SGNU269014, SGNU276696
18. a tRNAglu + L-glutamate + ATP => an L-glutamyl-[tRNAGlu] + diphosphate + AMP (EC 6.1.1.17; GLURS-RXN)
   enzyme: GLUTAMYL-TRNA SYNTHETASE, encoded by SGNU298512, SGNU277175
   enzyme: GLUTAMATE-TRNA LIGASE, encoded by SGNU282924, SGNU274099
19. a tRNAGln + L-glutamine + ATP => an L-glutaminyl-[tRNAGln] + diphosphate + AMP (EC 6.1.1.18; GLUTAMINE--TRNA-LIGASE-RXN)
   no enzyme is linked to this step in the database
20. a tRNACys + L-cysteine + ATP => an L-cysteinyl-[tRNACys] + diphosphate + AMP (EC 6.1.1.16; CYSTEINE--TRNA-LIGASE-RXN)
   enzyme: CYSTEINE-TRNA LIGASE, encoded by SGNU271846, SGNU291603, SGNU283997
   enzyme: CYSTEINYL-TRNA SYNTHETASE, encoded by SGNU283387, SGNU293606
21. a tRNAArg + L-arginine + ATP => an L-arginyl-[tRNAArg] + diphosphate + AMP (EC 6.1.1.19; ARGININE--TRNA-LIGASE-RXN)
   enzyme: ARGINYL-TRNA SYNTHETASE, encoded by SGNU269813

Genes (71): SGNU277214, SGNU273770, SGNU284067, SGNU295660, SGNU288820, SGNU275126, SGNU288819, SGNU273771, SGNU276525, SGNU283088, SGNU288648, SGNU270107, SGNU273063, SGNU282242, SGNU275157, SGNU277709, SGNU295310, SGNU277631, SGNU294007, SGNU292456, SGNU294436, SGNU273404, SGNU272209, SGNU287714, SGNU287713, SGNU270143, SGNU275002, SGNU284465, SGNU269901, SGNU285509, SGNU296534, SGNU277719, SGNU270420, SGNU270419, SGNU273686, SGNU286597, SGNU273680, SGNU288793, SGNU275725, SGNU285121, SGNU276265, SGNU293789, SGNU289553, SGNU277170, SGNU296590, SGNU283817, SGNU274290, SGNU272338, SGNU295603, SGNU298354, SGNU269963, SGNU287634, SGNU272299, SGNU298627, SGNU274659, SGNU290552, SGNU269015, SGNU290553, SGNU273700, SGNU269014, SGNU276696, SGNU298512, SGNU277175, SGNU282924, SGNU274099, SGNU271846, SGNU291603, SGNU283387, SGNU293606, SGNU283997, SGNU269813

Identifier: TRNA-CHARGING-PWY
Pathway class: Metabolic Clusters; Aminoacyl-tRNA Charging
Evidence in the reference record: experimental

Summary (from the reference record of this pathway):
This pathway groups together all Escherichia coli tRNA charging reactions.
